UMP biosynthesis via salvage pathway in Kordia algicida OT-1

Class: Pyrimidine metabolism. Proteins placed by automatic annotation (unreviewed entries).

Sub-pathway: UMP from uridine
Step 1 of 1: uridine/cytidine kinase (EC 2.7.1.48). Genes: KAOT1_01405 (A9E906)
  cytidine + ATP = CMP + ADP + H(+) [RHEA:24674]
  uridine + ATP = UMP + ADP + H(+) [RHEA:16825]
